L-leucine biosynthesis in Psychrobacter aquaticus CMS 56

Class: Amino-acid biosynthesis. Proteins placed by automatic annotation (unreviewed entries).

Sub-pathway: L-leucine from 3-methyl-2-oxobutanoate
Step 1 of 4: 2-isopropylmalate synthase (EC 2.3.3.13). Genes: leuA (M917_2054, U4T8B0)
  3-methyl-2-oxobutanoate + acetyl-CoA + H2O = (2S)-2-isopropylmalate + CoA + H(+) [RHEA:21524]
Step 2 of 4: 3-isopropylmalate dehydratase (EC 4.2.1.33). Genes: leuD (M917_2231, U4T2Q9), leuC (M917_2232, U4T403)
  (2R,3S)-3-isopropylmalate = (2S)-2-isopropylmalate [RHEA:32287]
Step 3 of 4: 3-isopropylmalate dehydrogenase (EC 1.1.1.85). Genes: leuB (M917_2229, U4T8S0)
  (2R,3S)-3-isopropylmalate + NAD(+) = 4-methyl-2-oxopentanoate + CO2 + NADH [RHEA:32271]
Step 4 of 4: branched-chain-amino-acid transaminase (EC 2.6.1.42). Genes: ilvE (M917_2039, U4T895)
  L-isoleucine + 2-oxoglutarate = (S)-3-methyl-2-oxopentanoate + L-glutamate [RHEA:24801]
  L-valine + 2-oxoglutarate = 3-methyl-2-oxobutanoate + L-glutamate [RHEA:24813]
  L-leucine + 2-oxoglutarate = 4-methyl-2-oxopentanoate + L-glutamate [RHEA:18321]
